L-histidine biosynthesis in Nitrospirillum iridis

Class: Amino-acid biosynthesis. Proteins placed by automatic annotation (unreviewed entries).

Sub-pathway: L-histidine from 5-phospho-alpha-D-ribose 1-diphosphate
Step 1 of 9: ATP phosphoribosyltransferase (EC 2.4.2.17). Genes: hisG (FHS74_002957, A0A7X0AYC1)
  1-(5-phospho-beta-D-ribosyl)-ATP + diphosphate = 5-phospho-alpha-D-ribose 1-diphosphate + ATP [RHEA:18473]
Step 2 of 9: phosphoribosyl-ATP diphosphatase (EC 3.6.1.31). Genes: hisE (FHS74_003205, A0A7X0EE34)
  1-(5-phospho-beta-D-ribosyl)-ATP + H2O = 1-(5-phospho-beta-D-ribosyl)-5'-AMP + diphosphate + H(+) [RHEA:22828]
Step 3 of 9: phosphoribosyl-AMP cyclohydrolase (EC 3.5.4.19); phosphoribosyl-ATP diphosphatase (EC 3.6.1.31). Genes: hisI (FHS74_005932, A0A7X0B410)
  1-(5-phospho-beta-D-ribosyl)-5'-AMP + H2O = 1-(5-phospho-beta-D-ribosyl)-5-[(5-phospho-beta-D-ribosylamino)methylideneamino]imidazole-4-carboxamide [RHEA:20049]
  1-(5-phospho-beta-D-ribosyl)-ATP + H2O = 1-(5-phospho-beta-D-ribosyl)-5'-AMP + diphosphate + H(+) [RHEA:22828]
Step 4 of 9: 1-(5-phosphoribosyl)-5-[(5-phosphoribosylamino)methylideneamino]imidazole-4-carboxamide isomerase (EC 5.3.1.16). Genes: hisA (FHS74_003203, A0A7X0EDE3)
  1-(5-phospho-beta-D-ribosyl)-5-[(5-phospho-beta-D-ribosylamino)methylideneamino]imidazole-4-carboxamide = 5-[(5-phospho-1-deoxy-D-ribulos-1-ylimino)methylamino]-1-(5-phospho-beta-D-ribosyl)imidazole-4-carboxamide [RHEA:15469]
Step 5 of 9: imidazole glycerol-phosphate synthase (EC 4.3.2.10). Genes: hisF (FHS74_003204, A0A7X0EFM7)
  5-[(5-phospho-1-deoxy-D-ribulos-1-ylimino)methylamino]-1-(5-phospho-beta-D-ribosyl)imidazole-4-carboxamide + L-glutamine = D-erythro-1-(imidazol-4-yl)glycerol 3-phosphate + 5-amino-1-(5-phospho-beta-D-ribosyl)imidazole-4-carboxamide + L-glutamate + H(+) [RHEA:24793]
Step 5 of 9: imidazole glycerol-phosphate synthase (EC 4.3.2.10); glutaminase (EC 3.5.1.2). Genes: hisH (FHS74_003201, A0A7X0B0C4)
  5-[(5-phospho-1-deoxy-D-ribulos-1-ylimino)methylamino]-1-(5-phospho-beta-D-ribosyl)imidazole-4-carboxamide + L-glutamine = D-erythro-1-(imidazol-4-yl)glycerol 3-phosphate + 5-amino-1-(5-phospho-beta-D-ribosyl)imidazole-4-carboxamide + L-glutamate + H(+) [RHEA:24793]
  L-glutamine + H2O = L-glutamate + NH4(+) [RHEA:15889]
Step 6 of 9: imidazoleglycerol-phosphate dehydratase (EC 4.2.1.19). Genes: hisB (FHS74_003200, A0A7X0B0W4)
  D-erythro-1-(imidazol-4-yl)glycerol 3-phosphate = 3-(imidazol-4-yl)-2-oxopropyl phosphate + H2O [RHEA:11040]
Step 7 of 9: histidinol-phosphate transaminase (EC 2.6.1.9). Genes: hisC (FHS74_000087, A0A7X0ECP9)
  L-histidinol phosphate + 2-oxoglutarate = 3-(imidazol-4-yl)-2-oxopropyl phosphate + L-glutamate [RHEA:23744]
Step 8 of 9: histidinol-phosphatase (EC 3.1.3.15); inositol-phosphate phosphatase (EC 3.1.3.25). Genes: FHS74_003000 (A0A7X0AYM7)
  L-histidinol phosphate + H2O = L-histidinol + phosphate [RHEA:14465]
  a myo-inositol phosphate + H2O = myo-inositol + phosphate [RHEA:24056]
Step 9 of 9: histidinol dehydrogenase (EC 1.1.1.23). Genes: hisD (FHS74_002958, A0A7X0AYH6)
  L-histidinol + 2 NAD(+) + H2O = L-histidine + 2 NADH + 3 H(+) [RHEA:20641]

Not placed at a step:
Other members. Genes: hisZ (FHS74_005357, A0A7X0B5E4)
